Organism: Pseudobutyrivibrio ruminis. Proteins placed by automatic annotation (unreviewed entries).

Member: 6-carboxytetrahydropterin synthase (EC 4.1.2.50). Genes: SAMN02910377_00616 (A0A1H7G947), CSX00_00195 (A0A2G3EE67)
  7,8-dihydroneopterin 3'-triphosphate + H2O = 6-carboxy-5,6,7,8-tetrahydropterin + triphosphate + acetaldehyde + 2 H(+) [RHEA:27966]
Member: 7-carboxy-7-deazaguanine synthase (EC 4.3.99.3). Genes: queE (SAMN02910377_00615, A0A1H7G4B6), queE (CSX00_00200, A0A2G3EEH8)
  6-carboxy-5,6,7,8-tetrahydropterin + H(+) = 7-carboxy-7-carbaguanine + NH4(+) [RHEA:27974]
Member: 7-cyano-7-deazaguanine synthase (EC 6.3.4.20). Genes: queC (SAMN02910377_00613, A0A1H7G480), queC (CSX00_00210, A0A2G3EEH5)
  7-carboxy-7-carbaguanine + NH4(+) + 2 ATP = 7-cyano-7-carbaguanine + 2 AMP + 2 diphosphate + 2 H(+) [RHEA:27982]

Pathway: 7-cyano-7-deazaguanine biosynthesis (purine metabolism) in Pseudobutyrivibrio ruminis.
